Tyrosine, Tryptophan, and Phenylalanine Metabolism in Ponticaulis koreensis DSM 19734
Subsystem of EMBL GEMs Ponticaulis koreensis DSM 19734, a genome-scale metabolic model of Ponticaulis koreensis DSM 19734. It holds 20 reactions and 24 genes.
The model file names no subsystems; reactions are grouped by the subsystem or pathway that their identifiers have in BiGG, VMH, KEGG or MetaCyc, so a group may be only a fragment of its pathway.

reaction | equation | compartment | EC | gene rule | PMID
3-deoxy-D-arabino-heptulosonate 7-phosphate synthetase | D-Erythrose 4-phosphate + H2O + Phosphoenolpyruvate => 2-Dehydro-3-deoxy-D-arabino-heptonate 7-phosphate + Phosphate | cytosol | 2.5.1.54 | WP_033233267.1 | -
3-dehydroquinate synthase | 2-Dehydro-3-deoxy-D-arabino-heptonate 7-phosphate => 3-Dehydroquinate + Phosphate | cytosol | 4.2.3.4 | WP_022693846.1 | -
3-dehydroquinate dehydratase, irreversible | 3-Dehydroquinate => 3-Dehydroshikimate + H2O | cytosol | 4.2.1.10 | WP_022695308.1 | -
Shikimate dehydrogenase | 3-Dehydroshikimate + H+ + NADPH <=> NADP+ + Shikimate | cytosol | 1.1.1.282 | WP_022693783.1 | -
Shikimate kinase | ATP + Shikimate => ADP + H+ + Shikimate 5-phosphate | cytosol | 2.7.1.71 | WP_022693847.1 | -
3-phosphoshikimate 1-carboxyvinyltransferase | Phosphoenolpyruvate + Shikimate 5-phosphate <=> 5-O-(1-Carboxyvinyl)-3-phosphoshikimate + Phosphate | cytosol | 2.5.1.19 | WP_022695951.1 | -
Chorismate synthase | 5-O-(1-Carboxyvinyl)-3-phosphoshikimate => Chorismate + Phosphate | cytosol | 4.2.3.5 | WP_022695000.1 | -
Anthranilate synthase | Chorismate + L-Glutamine => Anthranilate + L-Glutamate + H+ + Pyruvate | cytosol | 4.1.3.27 | WP_081648863.1 or (WP_022695467.1 and WP_022695468.1) | -
Anthranilate phosphoribosyltransferase | Anthranilate + 5-Phospho-alpha-D-ribose 1-diphosphate => Diphosphate + N-(5-Phospho-D-ribosyl)anthranilate | cytosol | 2.4.2.18 | WP_022695469.1 | -
Phosphoribosylanthranilate isomerase (irreversible) | N-(5-Phospho-D-ribosyl)anthranilate => 1-(2-Carboxyphenylamino)-1-deoxy-D-ribulose 5-phosphate | cytosol | 5.3.1.24 | WP_022693215.1 or WP_022693271.1 | -
Indole-3-glycerol-phosphate synthase | 1-(2-Carboxyphenylamino)-1-deoxy-D-ribulose 5-phosphate + H+ => C'-(3-Indolyl)-glycerol 3-phosphate + CO2 + H2O | cytosol | 4.1.1.48 | WP_022695470.1 | -
Tryptophan synthase (indoleglycerol phosphate) | C'-(3-Indolyl)-glycerol 3-phosphate + L-Serine => Glyceraldehyde 3-phosphate + H2O + L-Tryptophan | cytosol | 4.2.1.20 | WP_022693265.1 and WP_022693267.1 | -
Tryptophan synthase (indoleglycerol phosphate) | C'-(3-Indolyl)-glycerol 3-phosphate => Glyceraldehyde 3-phosphate + Indole | cytosol | 4.2.1.20 | WP_022693265.1 | -
Tryptophan synthase (indole) | Indole + L-Serine => H2O + L-Tryptophan | cytosol | 4.2.1.20 | WP_022693267.1 | -
Phenylalanine transaminase | 2-Oxoglutarate + L-Phenylalanine <=> L-Glutamate + Phenylpyruvate | cytosol | 2.6.1.9 | WP_022693373.1 or WP_022693381.1 or WP_022693775.1 or WP_022694873.1 or WP_022694973.1 or WP_051134820.1 | -
Tyrosine transaminase | 2-Oxoglutarate + L-Tyrosine <=> 3-(4-Hydroxyphenyl)pyruvate + L-Glutamate | cytosol | 2.6.1.1, 2.6.1.5, 2.6.1.57 | WP_022693373.1 or WP_022693381.1 or WP_022693775.1 or WP_022694873.1 or WP_022694973.1 | -
Indolepyruvate ferredoxin oxidoreductase (phenylpyvurate) | CoA + Phenylpyruvate + Ferredoxin (oxidized form 4:2) <=> CO2 + H+ + Phenylacetyl-CoA + Ferredoxin (reduced form 4:2) | cytosol | - | - | -
Chorismate mutase | Chorismate => Prephenate | cytosol | 5.4.99.5 | WP_022693870.1 | -
Prephenate dehydrogenase | NAD+ + Prephenate => 3-(4-Hydroxyphenyl)pyruvate + CO2 + NADH | cytosol | 1.3.1.12 | WP_022693870.1 or WP_022695951.1 | -
Prephenate dehydratase | H+ + Prephenate => CO2 + H2O + Phenylpyruvate | cytosol | 4.2.1.91 | WP_027441557.1 | -